MapMan bin: Cell wall organisation > cell wall proteins > hydroxyproline-rich glycoprotein activities > arabinogalactan-protein activities > classical arabinogalactan protein
Species: Arabidopsis thaliana
Database: MapMan bin assignment (PLAZA 5.0)
Identifier: 21.4.1.1.1
Parent bin: Cell wall organisation > cell wall proteins > hydroxyproline-rich glycoprotein activities > arabinogalactan-protein activities

Genes assigned to this bin (11):
- AGP1 (arabinogalactan protein 1)
- AGP10 (arabinogalactan protein 10)
- AGP2 (arabinogalactan protein 2)
- AGP25 (arabinogalactan protein 25)
- AGP26 (arabinogalactan protein 26)
- AGP4 (arabinogalactan protein 4)
- AGP5 (arabinogalactan protein 5)
- AGP7 (arabinogalactan protein 7)
- AT2G28440 (proline-rich family protein)
- AT3G45230 (hydroxyproline-rich glycoprotein family protein)
- AT5G60630 (uncharacterized protein)
